A KEGG organism pathway
Organism: Acromyrmex echinatior (Panamanian leafcutter ant) (Eukaryotes > Animals > Insects > Hymenoptera)
Derived from the reference map by orthology, which does not show that the pathway is active here.

## Reactions
- 4,4-Dimethyl-5alpha-cholesta-8,14,24-trien-3beta-ol => 14-Demethyllanosterol. 14-Demethyllanosterol + NADP+ <=> 4,4-Dimethyl-5alpha-cholesta-8,14,24-trien-3beta-ol + NADPH + H+ (R05639, EC 1.3.1.70). Catalysed by Delta14-sterol reductase (lamin-B receptor): LBR (105145390).
- Cholesterol <=> Cholesterol ester. Acyl-CoA + Cholesterol <=> CoA + Cholesterol ester (R01461, EC 2.3.1.26). Catalysed by sterol O-acyltransferase: 105151440, 105150715, 105150716, 105150717.
- Cholesterol ester => Cholesterol. Cholesterol ester + H2O <=> Cholesterol + Fatty acid (R01462, EC 3.1.1.13). Catalysed by lysosomal acid lipase/cholesteryl ester hydrolase: 105144126, 105144919, 105146466, 105154158, 105154159, 105154410, 105151562, 105151569, 105154190, 105150665, 105152103, 105146736.

The pathway described above: Steroid biosynthesis - Acromyrmex echinatior (Panamanian leafcutter ant)
KEGG pathway aec00100
Class: Metabolism > Lipid metabolism
